One subsystem of EMBL GEMs Streptomyces albireticuli SMD11, a genome-scale metabolic model of Streptomyces albireticuli SMD11: 11 reactions and 20 genes.
The model file names no subsystems; reactions are grouped by the subsystem or pathway that their identifiers have in BiGG, VMH, KEGG or MetaCyc, so a group may be only a fragment of its pathway.

reaction | equation | compartment | EC | gene rule | PMID
Oxoglutarate dehydrogenase (dihydrolipoamide S-succinyltransferase) | Coenzyme A + S Succinyldihydrolipoamide => Succinyl-CoA + Dihydrolipoamide | cytosol | 2.3.1.61 | WP_087928415.1 | -
Succinyl-CoA synthetase (ADP-forming) | ATP + Coenzyme A + Succinate <=> ADP + Phosphate + Succinyl-CoA | cytosol | 6.2.1.5 | WP_087926658.1 and WP_087930479.1 | -
Fumarate reductase | Fumarate + Menaquinol 8 => Menaquinone 8 + Succinate | cytosol | - | (WP_087926461.1 and WP_087926627.1 and WP_087926628.1 and WP_087926629.1) or (WP_087926462.1 and WP_087926627.1 and WP_087926628.1 and WP_087926629.1) or (WP_087926627.1 and WP_087926628.1 and WP_087926629.1 and WP_087926630.1) | -
Fumarate reductase | 2-Demethylmenaquinol 8 + Fumarate => 2-Demethylmenaquinone 8 + Succinate | cytosol | 1.3.99.1 | (WP_087926461.1 and WP_087926627.1 and WP_087926628.1 and WP_087926629.1) or (WP_087926462.1 and WP_087926627.1 and WP_087926628.1 and WP_087926629.1) or (WP_087926627.1 and WP_087926628.1 and WP_087926629.1 and WP_087926630.1) | -
Fumarase | Fumarate + H2O <=> L-Malate | cytosol | 4.2.1.2 | WP_087926481.1 or WP_087926483.1 | -
Malate dehydrogenase | L-Malate + Nicotinamide adenine dinucleotide <=> H+ + Nicotinamide adenine dinucleotide - reduced + Oxaloacetate | cytosol | 1.1.1.37 | WP_087926650.1 | -
Citrate synthase | Acetyl-CoA + H2O + Oxaloacetate => Citrate + Coenzyme A + H+ | cytosol | 2.3.3.3 | WP_087925889.1 or WP_087926720.1 or WP_087928043.1 or WP_087929661.1 | -
Aconitase | Citrate <=> Isocitrate | cytosol | 4.2.1.3 | WP_087925709.1 | -
Isocitrate dehydrogenase (NADP) | Isocitrate + Nicotinamide adenine dinucleotide phosphate <=> 2-Oxoglutarate + CO2 + Nicotinamide adenine dinucleotide phosphate - reduced | cytosol | 1.1.1.42 | WP_087926652.1 or WP_087928891.1 | -
2 oxoglutarate decarboxylase | 2-Oxoglutarate + H+ => CO2 + Succinic semialdehyde | cytosol | 4.1.1.71 | WP_087926289.1 | -
Succinate dehydrogenase | Flavin adenine dinucleotide reduced + Fumarate => Flavin adenine dinucleotide oxidized + Succinate | cytosol | 1.3.5.1 | (WP_087926461.1 and WP_087926627.1 and WP_087926628.1 and WP_087926629.1) or (WP_087926462.1 and WP_087926627.1 and WP_087926628.1 and WP_087926629.1) or (WP_087926627.1 and WP_087926628.1 and WP_087926629.1 and WP_087926630.1) | -

Subsystem: Citric Acid Cycle